Glycolysis in Rhizobium azibense

Class: Carbohydrate degradation. Proteins placed by automatic annotation (unreviewed entries).

Sub-pathway: D-glyceraldehyde 3-phosphate and glycerone phosphate from D-glucose
Step 2 of 4: glucose-6-phosphate isomerase (EC 5.3.1.9). Genes: pgi (EV130_104158, A0A4R3QYM8)
  alpha-D-glucose 6-phosphate = beta-D-fructose 6-phosphate [RHEA:11816]
Step 3 of 4: diphosphate--fructose-6-phosphate 1-phosphotransferase (EC 2.7.1.90). Genes: pfp (EV130_105159, A0A4R3QVE6)
  beta-D-fructose 6-phosphate + diphosphate = beta-D-fructose 1,6-bisphosphate + phosphate + H(+) [RHEA:13613]
Step 4 of 4: fructose-bisphosphate aldolase (EC 4.1.2.13). Genes: EV130_106410 (A0A4R3RTZ2), EV130_102527 (A0A4R3S198), EV130_109209 (A0A4V2VAV1)
  beta-D-fructose 1,6-bisphosphate = D-glyceraldehyde 3-phosphate + dihydroxyacetone phosphate [RHEA:14729]

Sub-pathway: D-glyceraldehyde 3-phosphate from glycerone phosphate
Step 1 of 1: triose-phosphate isomerase (EC 5.3.1.1). Genes: EV130_102540 (A0A4R3R5V9), tpiA (EV130_11736, A0A4R3RF74)
  D-glyceraldehyde 3-phosphate = dihydroxyacetone phosphate [RHEA:18585]

Sub-pathway: pyruvate from D-glyceraldehyde 3-phosphate
Step 2 of 5: phosphoglycerate kinase (EC 2.7.2.3). Genes: pgk (EV130_109210, A0A4R3QV46)
  (2R)-3-phosphoglycerate + ATP = (2R)-3-phospho-glyceroyl phosphate + ADP [RHEA:14801]
Step 3 of 5: phosphoglycerate mutase (2,3-diphosphoglycerate-dependent) (EC 5.4.2.11); phosphoglycerate mutase (2,3-diphosphoglycerate-independent) (EC 5.4.2.12). Genes: gpmA (EV130_11396, A0A4R3QDH7), gpmA (EV130_104454, A0A4R3QZI4)
  (2R)-2-phosphoglycerate = (2R)-3-phosphoglycerate [RHEA:15901]
Step 4 of 5: phosphopyruvate hydratase (EC 4.2.1.11). Genes: eno (EV130_11297, A0A4R3QG59), eno (EV130_10112, A0A4R3R6Q8)
  (2R)-2-phosphoglycerate = phosphoenolpyruvate + H2O [RHEA:10164]
Step 5 of 5: pyruvate kinase (EC 2.7.1.40). Genes: EV130_109176 (A0A4R3QQL0)
  pyruvate + ATP = phosphoenolpyruvate + ADP + H(+) [RHEA:18157]
